Organism: Eucalyptus grandis
Source: MapMan bin assignment (PLAZA 5.0)

Genes assigned to this bin (3):
- LOC104425112
- LOC104450233
- LOC104444669

MapMan bin: Lipid metabolism > lipid trafficking > fatty acid export protein (FAX)
Identifier: 5.8.3
Parent bin: Lipid metabolism > lipid trafficking
